Pathway: Carotenoid biosynthesis - Methylococcus mesophilus
KEGG pathway mmeo00906
Organism: Methylococcus mesophilus (Prokaryotes > Bacteria > other Gammaproteobacteria > Methylococcus)
Projected from a reference pathway through KEGG orthologs, so not all of it need apply to this organism.
Class: Metabolism > Metabolism of terpenoids and polyketides

## Reactions
- trans,trans-Farnesyl diphosphate => Presqualene diphosphate. 2 trans,trans-Farnesyl diphosphate <=> Diphosphate + Presqualene diphosphate (R00702, EC 2.5.1.96). Catalysed by 4,4'-diapophytoene synthase: OOT43_06740.
- Presqualene diphosphate => 4,4'-Diapophytoene. Presqualene diphosphate <=> 4,4'-Diapophytoene + Diphosphate (R09793, EC 2.5.1.96). Catalysed by 4,4'-diapophytoene synthase: OOT43_06740.
